Riboflavin biosynthesis in Gossypium aridum

Class: Cofactor biosynthesis. Proteins placed by automatic annotation (unreviewed entries).

Sub-pathway: 5-amino-6-(D-ribitylamino)uracil from GTP
Step 1 of 4: GTP cyclohydrolase II (EC 3.5.4.25). Genes: Goari_020007 (A0A7J8WUE5), Goari_024570 (A0A7J8X6P6), Goari_021653 (A0A7J8YEY8)
  GTP + 4 H2O = 2,5-diamino-6-hydroxy-4-(5-phosphoribosylamino)-pyrimidine + formate + 2 phosphate + 3 H(+) [RHEA:23704]
Step 3 of 4: 5-amino-6-(5-phosphoribosylamino)uracil reductase (EC 1.1.1.193). Genes: Goari_012668 (A0A7J8X155)
  5-amino-6-(5-phospho-D-ribitylamino)uracil + NADP(+) = 5-amino-6-(5-phospho-D-ribosylamino)uracil + NADPH + H(+) [RHEA:17845]
  2,5-diamino-6-hydroxy-4-(5-phosphoribosylamino)-pyrimidine + H2O = 2,5,6-triamino-4-hydroxypyrimidine + D-ribose 5-phosphate [RHEA:23436]
  5-amino-6-(5-phospho-D-ribosylamino)uracil + H2O = 5,6-diaminouracil + D-ribose 5-phosphate [RHEA:55020]

Not placed at a step:
Other members. Genes: Goari_011068 (A0A7J8WWI4), Goari_002565 (A0A7J8Y965)
